D-myo-inositol (1,4,5)-trisphosphate degradation in Fucus serratus
Subsystem of 16bestgem Fucus serratus MALE, a genome-scale metabolic model of Fucus serratus. It holds 3 reactions and 22 genes.

reaction | equation | compartment | EC | gene rule | PMID
3.1.3.56-RXN: inositol-1,3,4,5-tetrakisphosphate 5-phosphatase | H2O + D-myo-inositol (1,4,5)-trisphosphate => D-myo-inositol (1,4)-bisphosphate + phosphate | cytosol | - | (F_serratus_M_contig65_17462_1) or (F_serratus_M_contig1649_4266_1) or (F_serratus_M_contig455_13811_1 and F_serratus_M_contig792_19217_1 and F_serratus_M_contig3827_12024_1 and F_serratus_M_contig3128_10137_1 and F_serratus_M_contig3128_10135_1 and F_serratus_M_contig2408_7667_1 and F_serratus_M_contig792_19216_1) or (F_serratus_M_contig65_17463_1 and F_serratus_M_contig65_17462_1) or (F_serratus_M_contig1649_4266_1 and F_serratus_M_contig479_14343_1) or (F_serratus_M_contig479_14343_1) or (F_serratus_M_contig348_11149_1) or (F_serratus_M_contig400_12465_1) | -
3.1.3.57-RXN: inositol-1,4-bisphosphate 1-phosphatase | D-myo-inositol (1,4)-bisphosphate + H2O => phosphate + 1D-myo-inositol 4-monophosphate | cytosol | - | (F_serratus_M_contig381_11983_1) or (F_serratus_M_contig48_14352_1) or (F_serratus_M_contig164_4241_1) or (F_serratus_M_contig32_10318_1 and F_serratus_M_contig48_14352_1) | -
RXN-10952: myo-Inositol 4-phosphate phosphahydrolase | 1D-myo-inositol 4-monophosphate + H2O => myo-inositol + phosphate | cytosol | - | (F_serratus_M_contig64_17303_1) or (F_serratus_M_contig273_8782_1) or (F_serratus_M_contig632_17177_1) or (F_serratus_M_contig164_4241_1) or (F_serratus_M_contig747_18706_1) or (F_serratus_M_contig632_17177_1 and F_serratus_M_contig747_18706_1) or (F_serratus_M_contig169_4437_1) or (F_serratus_M_contig32_10318_1) | -